L-homoserine biosynthesis

Organism: Micromonas pusilla CCMP1545
Source: MpusillaCyc enzyme list, placed on PMN pathways by enzyme name (computationally predicted pathway/genome database)

Identifier: HOMOSERSYN-PWY
Pathway class: Other Amino Acid Biosynthesis
Part of: superpathway of L-threonine biosynthesis; superpathway of L-isoleucine biosynthesis I; superpathway of L-lysine, L-threonine and L-methionine biosynthesis II
Linked pathways: L-homoserine -> L-methionine biosynthesis I -> L-threonine biosynthesis; L-homoserine -> L-threonine biosynthesis -> L-methionine biosynthesis I; L-aspartate -> L-aspartate biosynthesis
Evidence in the reference record: experimental

Summary (from the reference record of this pathway):
General Background: The amino-acid L-aspartate is central to the synthesis of several other amino-acids (see superpathway of lysine, threonine and methionine biosynthesis II), amongst those are L-threonine and L-methionine. Both of these compounds are synthesized from L-homoserine via O-phospho-L-homoserine. The pathway presented here shows the conversion of L-aspartate into O-phospho-L-homoserine. Although this pathway is composed of three catalytic steps, in bacteria and plant, the first (EC 2.7.2.4) and third (EC 1.1.1.3) of these steps are catalyzed by a multifunctional enzyme [PMID 16216875].

Reaction steps:
1. L-aspartate + ATP => L-aspartyl-4-phosphate + ADP (EC 2.7.2.4; ASPARTATEKIN-RXN)
   enzyme: aspartate kinase, encoded by MICPUC2.EUGENE.0000050766, MICPUC2.GENEWISE1PLUS.C_30286
2. L-aspartyl-4-phosphate + NADPH + H+ <=> L-aspartate 4-semialdehyde + phosphate + NADP+ (EC 1.2.1.11; ASPARTATE-SEMIALDEHYDE-DEHYDROGENASE-RXN)
   enzyme: aspartate-semialdehyde dehydrogenase, encoded by FGENESH3_KG.2_300_ISOTIG00855, MICPUC2.PG.C_60138
3. L-aspartate 4-semialdehyde + NAD(P)H + H+ => L-homoserine + NAD(P)+ (EC 1.1.1.3; HOMOSERDEHYDROG-RXN)
   enzyme: homoserine dehydrogenase, encoded by MICPUC2.GENEWISE1PLUS.C_30286

Genes (4): MICPUC2.EUGENE.0000050766, MICPUC2.GENEWISE1PLUS.C_30286, FGENESH3_KG.2_300_ISOTIG00855, MICPUC2.PG.C_60138
